Thiamine diphosphate biosynthesis in Fusarium duplospermum

Class: Cofactor biosynthesis. Proteins placed by automatic annotation (unreviewed entries).

Sub-pathway: thiamine diphosphate from thiamine
Step 1 of 1: thiamine diphosphokinase (EC 2.7.6.2). Genes: CEP54_004329 (A0A428QJF4)
  thiamine + ATP = thiamine diphosphate + AMP + H(+) [RHEA:11576]

Sub-pathway: thiamine phosphate from 4-amino-2-methyl-5-diphosphomethylpyrimidine and 4-methyl-5-(2-phosphoethyl)-thiazole
Step 1 of 1: thiamine phosphate synthase (EC 2.5.1.3); hydroxyethylthiazole kinase (EC 2.7.1.50). Genes: CEP54_004164 (A0A428QK73)
  2-(2-carboxy-4-methylthiazol-5-yl)ethyl phosphate + 4-amino-2-methyl-5-(diphosphooxymethyl)pyrimidine + 2 H(+) = thiamine phosphate + CO2 + diphosphate [RHEA:47848]
  4-methyl-5-(2-phosphooxyethyl)-thiazole + 4-amino-2-methyl-5-(diphosphooxymethyl)pyrimidine + H(+) = thiamine phosphate + diphosphate [RHEA:22328]
  2-[(2R,5Z)-2-carboxy-4-methylthiazol-5(2H)-ylidene]ethyl phosphate + 4-amino-2-methyl-5-(diphosphooxymethyl)pyrimidine + 2 H(+) = thiamine phosphate + CO2 + diphosphate [RHEA:47844]
  5-(2-hydroxyethyl)-4-methylthiazole + ATP = 4-methyl-5-(2-phosphooxyethyl)-thiazole + ADP + H(+) [RHEA:24212]

Not placed at a step:
Member. Genes: CEP54_013182 (A0A428P4B5)
  N(6)-(pyridoxal phosphate)-L-lysyl-[4-amino-5-hydroxymethyl-2-methylpyrimidine phosphate synthase] + L-histidyl-[4-amino-5-hydroxymethyl-2-methylpyrimidine phosphate synthase] + 2 Fe(3+) + 4 H2O = L-lysyl-[4-amino-5-hydroxymethyl-2-methylpyrimidine phosphate synthase] + (2S)-2-amino-5-hydroxy-4-oxopentanoyl-[4-amino-5-hydroxymethyl-2-methylpyrimidine phosphate synthase] + 4-amino-2-methyl-5-(phosphooxymethyl)pyrimidine + 3-oxopropanoate + 2 Fe(2+) + 2 H(+) [RHEA:65756]
